EMBL GEMs Lysinimicrobium pelophilum NBRC 109393: Membrane Metabolism
Organism: Lysinimicrobium pelophilum NBRC 109393
9 reactions.
The model file names no subsystems; reactions are grouped by the subsystem or pathway that their identifiers have in BiGG, VMH, KEGG or MetaCyc, so a group may be only a fragment of its pathway.

- 3 H+ + (S)-Methylmalonyl-CoA + 2 Nicotinamide adenine dinucleotide phosphate - reduced + Arachidic acid => CO2 + Coenzyme A + H2O + 2 Nicotinamide adenine dinucleotide phosphate + Methyl behenic acid in the cytosol. FASm220, no gene assigned.
- 3 H+ + (S)-Methylmalonyl-CoA + 2 Nicotinamide adenine dinucleotide phosphate - reduced + Methyl behenic acid => CO2 + Coenzyme A + H2O + 2 Nicotinamide adenine dinucleotide phosphate + Dimethyl lignoceric acid in the cytosol. FASm240, no gene assigned.
- 3 H+ + (S)-Methylmalonyl-CoA + 2 Nicotinamide adenine dinucleotide phosphate - reduced + Dimethyl lignoceric acid => CO2 + Coenzyme A + H2O + 2 Nicotinamide adenine dinucleotide phosphate + Tri-methyl hexacosanoate in the cytosol. FASm260, no gene assigned.
- 3 H+ + (S)-Methylmalonyl-CoA + 2 Nicotinamide adenine dinucleotide phosphate - reduced + Tri-methyl hexacosanoate => CO2 + Coenzyme A + H2O + 2 Nicotinamide adenine dinucleotide phosphate + Tetra-methyl octacosanoate in the cytosol. FASm280, no gene assigned.
- 2 H+ + 2 Tetra-methyl octacosanoate + Phthiocerol A => 2 H2O + Phthiocerol dimycocerosate A (Mtb) in the cytosol. PDIMAS, no gene assigned.
- 14 H+ + 2 Malonyl-CoA + 2 (S)-Methylmalonyl-CoA + 10 Nicotinamide adenine dinucleotide phosphate - reduced + Eicosanoyl-ACP (n-C20:0) => 2 CO2 + 4 Coenzyme A + 5 H2O + 10 Nicotinamide adenine dinucleotide phosphate + Phthiocerol precursor bound ACP in the cytosol. PREPTHS, no gene assigned.
- H2O + Phthiocerol precursor bound ACP => Acyl carrier protein + H+ + Phthiocerol precursor in the cytosol. PREPHACPH, no gene assigned.
- H+ + Phthiocerol precursor => CO2 + Phthiodolone in the cytosol. PHTHDLS, no gene assigned.
- S-Adenosyl-L-methionine + Nicotinamide adenine dinucleotide phosphate - reduced + Phthiodolone => S-Adenosyl-L-homocysteine + Nicotinamide adenine dinucleotide phosphate + Phthiocerol A in the cytosol. PHTHS, no gene assigned.